Pathway: Amino sugar and nucleotide sugar metabolism - Carex rostrata (bottle sedge)
KEGG pathway crot00520
Organism: Carex rostrata (bottle sedge) (Eukaryotes > Plants > Monocots > Sedge family)
Projected from a reference pathway through KEGG orthologs, so not all of it need apply to this organism.
Only part of this genome's gene assignments is listed here.
Class: Metabolism > Glycan biosynthesis and metabolism

[Reactions]
alpha-D-Glucose 6-phosphate <=> D-Glucose 1-phosphate. D-Glucose 1-phosphate <=> alpha-D-Glucose 6-phosphate (R00959, EC 5.4.2.2). Catalysed by phosphoglucomutase: PGM (144547676), 144564946.
UDP-glucuronate => UDP-D-xylose. UDP-glucuronate <=> UDP-D-xylose + CO2 (R01384, EC 4.1.1.35). Catalysed by UDP-apiose/xylose synthase: 144545021.
D-Mannose 6-phosphate <=> D-Mannose 1-phosphate (R01818, EC 5.4.2.8). Catalysed by phosphomannomutase: PMM (144569230).
L-Arabinose => beta-L-Arabinose 1-phosphate. ATP + L-Arabinose <=> ADP + beta-L-Arabinose 1-phosphate (R01754, EC 2.7.1.46). Catalysed by L-arabinokinase: 144569174.
UDP-glucuronate <=> UDP-D-galacturonate (R01385, EC 5.1.3.6). Catalysed by UDP-glucuronate 4-epimerase: GAE1 (144553484).
D-Glucose 1-phosphate <=> ADP-glucose. ATP + D-Glucose 1-phosphate <=> Diphosphate + ADP-glucose (R00948, EC 2.7.7.27). Catalysed by glucose-1-phosphate adenylyltransferase: ADG1 (144565514).
UDP-glucuronate => UDP-apiose. UDP-glucuronate <=> UDP-apiose + CO2 (R01386). Catalysed by UDP-apiose/xylose synthase: 144545021.
GDP-mannose <=> GDP-L-galactose (R00889, EC 5.1.3.18). Catalysed by GDP-D-mannose 3', 5'-epimerase: GME (144559551).
GDP-mannose <=> GDP-L-gulose (R07672, EC 5.1.3.18). Catalysed by GDP-D-mannose 3', 5'-epimerase: GME.

[Modules complete in this genome]
UDP-L-Ara biosynthesis, L-Ala => UDP-L-Ala (M00998)
UDP-GlcA/GalA biosynthesis, UDP-Glc => UDP-GlcA => UDP-GalA (M00999)
GDP-Man biosynthesis, Man => GDP-Man (M01015)
